Nitrogen metabolism in Catenaria anguillulae PL171

Class: Energy metabolism. Proteins placed by automatic annotation (unreviewed entries).

Member: glutamate synthase (NADH) (EC 1.4.1.14). Genes: BCR44DRAFT_1444394 (A0A1Y2H9B2)
  2 L-glutamate + NAD(+) = L-glutamine + 2-oxoglutarate + NADH + H(+) [RHEA:13753]
